Organism: Brevibacillus brevis NBRC 100599, genome GCF_000010165.1 (Bacilli); 6 of 37 orthologous groups of one pathway present.

- FlgN, Flagellar biosynthesis/type III secretory pathway chaperone FlgN (COG3418): BBR47_RS26735 (WP_015893567.1, 163 aa)
- MltE, Lytic murein transglycosylase or regulatory protein (may contain LysM/invasin domain), includes type III secretion system proteins IagB/IpgF/YsaH (COG0741): BBR47_RS03670 (WP_012684400.1, 193 aa), BBR47_RS07390 (WP_012685134.1, 187 aa), BBR47_RS12560 (WP_012686145.1, 236 aa)
- SctL, Flagellar biosynthesis/Type III secretion system stator protein FliH/YscL/OrgB/HrpE, SctL family (COG1317): BBR47_RS17475 (WP_015891756.1, 272 aa)
- SctN, Flagellar biosynthesis/Type III secretion system ATPase FliI/YscN/InvC/EscN, SctN family (COG1157): BBR47_RS17470 (WP_015891755.1, 439 aa)
- SctQ, Flagellar biosynthesis/Type III secretion system protein FliN/YscQ/SpaO/HrcQ, SctQ family (COG1886): BBR47_RS17425 (WP_015891746.1, 455 aa)
- YlqH, Type III secretion system substrate exporter, FlhB-like (COG2257): BBR47_RS18080 (WP_015891881.1, 96 aa)
Not found in this genome: LcrH (COG6021), LcrQ (COG6030), SctA (COG6009), SctB (COG6010), SctD (COG6011), SctE (COG5613), SctF (COG6012), SctG (COG3126), SctI (COG6013), SctJ (COG4669), SctK (COG6014), SctO (COG6015), SctP (COG6016), SctR (COG4790), SctS (COG4794), SctT (COG4791), SctU (COG4792), SctV (COG4789), SctW (COG6017), SycN (COG6023), TyeA (COG6024), YopE (COG6025), YopH (COG5599), YopM (COG4886), YopP (COG6026), YopR (COG6028), YopT (COG6029), YscB (COG6020), YscE (COG6019), YscG (COG6018), YscX (COG6022)

Pathway or system: Type III secretion system.
